Organism: Brassica oleracea
Source: MapMan bin assignment (PLAZA 5.0)

Genes assigned to this bin (1):
- BolC8t50756H

MapMan bin: Lipid metabolism > galactolipid and sulfolipid biosynthesis > plastidial UDP-glucose pyrophosphorylase
Identifier: 5.3.5
Parent bin: Lipid metabolism > galactolipid and sulfolipid biosynthesis
